Tetrahydrofolate biosynthesis in Micromonospora craniellae

Class: Cofactor biosynthesis. Proteins placed by automatic annotation (unreviewed entries).

Sub-pathway: 2-amino-4-hydroxy-6-hydroxymethyl-7,8-dihydropteridine diphosphate from 7,8-dihydroneopterin triphosphate
Step 3 of 4: dihydroneopterin aldolase (EC 4.1.2.25). Genes: folB (D0Q02_08205, A0A372G285)
  7,8-dihydroneopterin = 6-hydroxymethyl-7,8-dihydropterin + glycolaldehyde [RHEA:10540]
Step 4 of 4: 2-amino-4-hydroxy-6-hydroxymethyldihydropteridine diphosphokinase (EC 2.7.6.3). Genes: folK (D0Q02_08210, A0A372G2C6)
  6-hydroxymethyl-7,8-dihydropterin + ATP = (7,8-dihydropterin-6-yl)methyl diphosphate + AMP + H(+) [RHEA:11412]

Sub-pathway: 7,8-dihydrofolate from 2-amino-4-hydroxy-6-hydroxymethyl-7,8-dihydropteridine diphosphate and 4-aminobenzoate
Step 1 of 2: dihydropteroate synthase (EC 2.5.1.15). Genes: folP (D0Q02_08200, A0A372G240)
  (7,8-dihydropterin-6-yl)methyl diphosphate + 4-aminobenzoate = 7,8-dihydropteroate + diphosphate [RHEA:19949]

Not placed at a step:
Other members. Genes: folP (D0Q02_22860, A0A372FUX4)
